# Zpr1
Organism: Mus musculus (translated from human by orthology)
Evidence: text mining, prediction, high-throughput screens or automatic expansion of pathway diagrams; not curated as such by hand
Identifier: Q62384
Protein name: Zinc finger protein ZPR1

Text-mined or predicted regulation:
Transcription factors without a cited paper, each regulates transcription of Zpr1: Ets1 [PAZAR, DoRothEA confidence D]; Myc [RegNetwork, TRED, DoRothEA confidence D]